Organism: Enterovirga aerilata. Proteins placed by automatic annotation (unreviewed entries).

Sub-pathway: glycine from L-serine
Step 1 of 1: glycine hydroxymethyltransferase (EC 2.1.2.1). Genes: glyA (HJG44_12975, A0A849IAL1)
  (6R)-5,10-methylene-5,6,7,8-tetrahydrofolate + glycine + H2O = (6S)-5,6,7,8-tetrahydrofolate + L-serine [RHEA:15481]

Pathway: glycine biosynthesis (amino-acid biosynthesis) in Enterovirga aerilata.
